Entner-Doudoroff pathway in Thermostaphylospora chromogena

Class: Carbohydrate metabolism. Proteins placed by automatic annotation (unreviewed entries).

Member: phosphogluconate dehydratase (EC 4.2.1.12). Genes: edd (SAMN04489764_3710, A0A1H1GPH1)
  6-phospho-D-gluconate = 2-dehydro-3-deoxy-6-phospho-D-gluconate + H2O [RHEA:17277]
